One subsystem of EMBL GEMs Lactobacillus rossiae DSM 15814, a genome-scale metabolic model of Lactobacillus rossiae DSM 15814: 6 reactions and 1 gene.
The model file names no subsystems; reactions are grouped by the subsystem or pathway that their identifiers have in BiGG, VMH, KEGG or MetaCyc, so a group may be only a fragment of its pathway.

1. 3 Hydroxyacyl ACPCoA Transacylase
   (R)-3-Hydroxydodecanoyl-[acyl-carrier protein] + Coenzyme A <-> Acyl carrier protein + (R)-3-Hydroxydodecanoyl-CoA  (cytosol)

2. 3 Hydroxyacyl ACPCoA Transacylase
   (R)-3-Hydroxyhexanoyl-[acyl-carrier protein] + Coenzyme A <-> Acyl carrier protein + (R)-Hydroxyhexanoyl-CoA  (cytosol)

3. 3 Hydroxyacyl ACPCoA Transacylase
   (R)-3-Hydroxyoctanoyl-[acyl-carrier protein] + Coenzyme A <-> Acyl carrier protein + (R)-Hydroxyoctanoyl-CoA  (cytosol)

4. 3R  3 Hydroxyacyl CoANADP oxidoreductase, EC 1.1.1.36
   3-Oxooctanoyl-CoA + H+ + Nicotinamide adenine dinucleotide phosphate - reduced <-> Nicotinamide adenine dinucleotide phosphate + (R)-Hydroxyoctanoyl-CoA  (cytosol)
   Genes: WP_017260893.1

5. 3R  3 Hydroxyacyl CoANADP oxidoreductase, EC 1.1.1.36
   3-Oxohexanoyl-CoA + H+ + Nicotinamide adenine dinucleotide phosphate - reduced <-> Nicotinamide adenine dinucleotide phosphate + (R)-Hydroxyhexanoyl-CoA  (cytosol)
   Genes: WP_017260893.1

6. R  Hydroxyacyl CoANADP oxidoreductase
   3-Oxododecanoyl-CoA + H+ + Nicotinamide adenine dinucleotide phosphate - reduced <-> Nicotinamide adenine dinucleotide phosphate + (R)-3-Hydroxydodecanoyl-CoA  (cytosol)
   Genes: WP_017260893.1

Subsystem: PHAs Metabolism